One subsystem of EMBL GEMs Richelia intracellularis HH01, a genome-scale metabolic model of Richelia intracellularis HH01: 3 reactions.
The model file names no subsystems; reactions are grouped by the subsystem or pathway that their identifiers have in BiGG, VMH, KEGG or MetaCyc, so a group may be only a fragment of its pathway.

1. 3OXOADPt LPAREN ex RPAREN
   3-Oxoadipate [extracellular space] ⇌ 3-Oxoadipate [periplasm]

2. Fe-enterobactin transport via ton system (extracellular)
   Fe-enterobactin [extracellular space] + H+ [periplasm] → H+ [cytosol] + Fe-enterobactin [periplasm]

3. Salmochelin S4 Fe III transport via ton system extracellular
   H+ [periplasm] + Salmochelin-S4-Fe-III [extracellular space] → H+ [cytosol] + Salmochelin-S4-Fe-III [periplasm]

Subsystem: Transport, Outer Membrane